NAD(+) biosynthesis in Sphingomonas paucimobilis NBRC 13935

Class: Cofactor biosynthesis. Proteins placed by automatic annotation (unreviewed entries).

Sub-pathway: iminoaspartate from L-aspartate (oxidase route)
Step 1 of 1: L-aspartate oxidase (EC 1.4.3.16). Genes: nadB (SP6_24_00050, A0A0C9NGA3)
  L-aspartate + O2 = iminosuccinate + H2O2 [RHEA:25876]

Sub-pathway: nicotinate D-ribonucleotide from nicotinate
Step 1 of 1: nicotinate phosphoribosyltransferase (EC 6.3.4.21). Genes: pncB (SP6_13_00190, A0A0C9N9B9)
  5-phospho-alpha-D-ribose 1-diphosphate + nicotinate + ATP + H2O = nicotinate beta-D-ribonucleotide + ADP + phosphate + diphosphate [RHEA:36163]

Sub-pathway: quinolinate from iminoaspartate
Step 1 of 1: quinolinate synthase (EC 2.5.1.72). Genes: nadA (SP6_30_00160, A0A0C9NC49)
  iminosuccinate + dihydroxyacetone phosphate = quinolinate + phosphate + 2 H2O + H(+) [RHEA:25888]

Sub-pathway: nicotinate D-ribonucleotide from quinolinate
Step 1 of 1: nicotinate-nucleotide diphosphorylase (carboxylating) (EC 2.4.2.19). Genes: nadC (SP6_30_00150, A0A0C9MT47)
  nicotinate beta-D-ribonucleotide + CO2 + diphosphate = quinolinate + 5-phospho-alpha-D-ribose 1-diphosphate + 2 H(+) [RHEA:12733]

Sub-pathway: deamido-NAD(+) from nicotinate D-ribonucleotide
Step 1 of 1: nicotinate-nucleotide adenylyltransferase (EC 2.7.7.18). Genes: nadD (SP6_15_00040, A0A0C9MR84)
  nicotinate beta-D-ribonucleotide + ATP + H(+) = deamido-NAD(+) + diphosphate [RHEA:22860]

Sub-pathway: NAD(+) from deamido-NAD(+) (L-Gln route)
Step 1 of 1: NAD(+) synthase (glutamine-hydrolyzing) (EC 6.3.5.1). Genes: nadE (SP6_14_02060, A0A0C9N0G0)
  deamido-NAD(+) + L-glutamine + ATP + H2O = L-glutamate + AMP + diphosphate + NAD(+) + H(+) [RHEA:24384]
